Ascorbate and aldarate metabolism - Lignipirellula cremea
KEGG pathway lcre00053
Organism: Lignipirellula cremea (Prokaryotes > Bacteria > Planctomycetota > Lignipirellula)
Derived from the reference map by orthology, which does not show that the pathway is active here.
Class: Metabolism > Carbohydrate metabolism

UDP-GlcA/GalA biosynthesis, UDP-Glc => UDP-GlcA => UDP-GalA (module M00999, complete in this genome):
1. UDP-glucose => UDP-glucuronate. UDP-glucose + H2O + 2 NAD+ <=> UDP-glucuronate + 2 NADH + 2 H+ (R00286, EC 1.1.1.22). Catalysed by UDPglucose 6-dehydrogenase: tuaD_1 (Pla8534_31700), tuaD_2 (Pla8534_69570).
2. UDP-glucuronate <=> UDP-D-galacturonate (R01385, EC 5.1.3.6). Catalysed by UDP-glucuronate 4-epimerase: wbiB_1 (Pla8534_69370), wbiB_2 (Pla8534_69400).

Further reactions:
* L-Gulonate <=> L-Gulono-1,4-lactone. L-Gulono-1,4-lactone + H2O <=> L-Gulonate (R02933, EC 3.1.1.17). Catalysed by gluconolactonase: gnl_1 (Pla8534_02670), gnl_2 (Pla8534_06920), gnl_3 (Pla8534_14600), gnl_4 (Pla8534_23690), gnl_6 (Pla8534_32310), gnl_7 (Pla8534_32770), gnl_8 (Pla8534_39500), gnl_9 (Pla8534_41520), gnl_11 (Pla8534_56580).
* D-Glucuronolactone <=> D-Glucarate. D-Glucuronolactone + NAD+ + 2 H2O <=> D-Glucarate + NADH + H+ (R02957, EC 1.2.1.3). Catalysed by aldehyde dehydrogenase (NAD+): betB (Pla8534_29270).
* 2,5-Dioxopentanoate <=> 2-Oxoglutarate. 2,5-Dioxopentanoate + NADP+ + H2O <=> 2-Oxoglutarate + NADPH + H+ (R00264, EC 1.2.1.26, 1.2.1.3). Catalysed by aldehyde dehydrogenase (NAD+): betB; 2,5-dioxopentanoate dehydrogenase: aldH (Pla8534_61120).
* 2-Dehydro-3-deoxy-L-arabinonate <=> 2,5-Dioxopentanoate. 2-Dehydro-3-deoxy-L-arabinonate <=> 2,5-Dioxopentanoate + H2O (R02278, EC 4.2.1.43). Catalysed by 2-keto-3-deoxy-L-arabinonate dehydratase: araD (Pla8534_61970).
* 2-Dehydro-3-deoxy-D-xylonate <=> 2,5-Dioxopentanoate. 2-Dehydro-3-deoxy-D-xylonate <=> 2,5-Dioxopentanoate + H2O (R09186, EC 4.2.1.141). Catalysed by 2-dehydro-3-deoxy-D-arabinonate dehydratase: Pla8534_61440.

Compounds on the reference map, across all species:
Pyruvate; 2-Oxoglutarate; UDP-glucose; Ascorbate; GDP-mannose; myo-Inositol; UDP-glucuronate; D-Glucuronate; D-Arabinose; D-Xylulose 5-phosphate; L-Arabinose; D-Galacturonate; 2,5-Dioxopentanoate; L-Arabinonate; D-Tagaturonate; UDP-D-galacturonate; 3-Dehydro-L-gulonate; D-Arabinono-1,4-lactone; 5-Dehydro-4-deoxy-D-glucarate; 2-Dehydro-3-deoxy-L-arabinonate; L-Gulonate; D-Glucarate; D-Arabinonate; D-Galactarate; L-Gulono-1,4-lactone; Monodehydroascorbate; L-Ribulose 5-phosphate; L-Arabinono-1,4-lactone; L-Galactono-1,4-lactone; 2-Hydroxy-3-oxopropanoate; Threonate; L-Galactose; GDP-L-galactose; D-Glucuronolactone; beta-D-Glucuronoside; 3-Dehydro-L-threonate; L-xylo-Hexulonolactone; L-Xylulose 5-phosphate; 2-Dehydro-3-deoxy-D-xylonate; 2-Dehydro-3-deoxy-D-glucarate; 1-Phospho-alpha-D-galacturonate; (4R,5S)-4,5,6-Trihydroxy-2,3-dioxohexanoate; D-Glucuronate 1-phosphate; L-Xylonate; L-Lyxonate; Dehydroascorbate; Dehydro-D-arabinono-1,4-lactone; 3-Dehydro-L-gulonate 6-phosphate; L-Gulose; L-Gulose 1-phosphate; GDP-L-gulose; beta-L-Galactose 1-phosphate; L-Galactonate; L-Ascorbate 6-phosphate; D-Galactaro-1,5-lactone; D-Galactaro-1,4-lactone; L-Galactono-1,5-lactone

Modules complete in this genome:
* UDP-GlcA/GalA biosynthesis, UDP-Glc => UDP-GlcA => UDP-GalA (M00999)

Related pathways:
* Citrate cycle (TCA cycle); Pentose and glucuronate interconversions; Fructose and mannose metabolism; Amino sugar and nucleotide sugar metabolism; Glyoxylate and dicarboxylate metabolism
